MapMan bin: External stimuli response > virus > virus infection > susceptibility factor (EXA1)
Species: Trochodendron aralioides
Database: MapMan bin assignment (PLAZA 5.0)
Identifier: 26.11.3.1
Parent bin: External stimuli response > virus > virus infection

Genes assigned to this bin (3):
- TAR376G0310
- TAR628G0682
- TAR628G0639
